Glycerol degradation via glycerol kinase pathway in Fasciolopsis buskii

Class: Polyol metabolism. Proteins placed by automatic annotation (unreviewed entries).

Other members. Genes: FBUS_09810 (A0A8E0RS53)
